Pathway: Ribosome biogenesis in eukaryotes - Candida orthopsilosis
KEGG pathway cot03008
Organism: Candida orthopsilosis (Eukaryotes > Fungi > Ascomycetes > Pichiomycetes)
Genes are placed on KEGG's reference pathway by orthology. The organism may not use every step.
Class: Genetic Information Processing > Translation

Ribosomes are the cellular factories responsible for making proteins. In eukaryotes, ribosome biogenesis involves the production and correct assembly of four rRNAs and about 80 ribosomal proteins. It requires hundreds of factors not present in the mature particle. In the absence of these proteins, ribosome biogenesis is stalled and cell growth is terminated even under optimal growth conditions. The primary pre-rRNA transcript is assembled into the 90S pre-ribosome, which contains both 40S and 60S assembly factors. Within this complex, the pre-rRNA is cleaved. pre-60S ribosomes are subjected to several sequential processing steps in the nucleoplasm involving numerous assembly intermediates before it is exported to the cytoplasm and matured into the 60S ribosomal subunit. The pre-40S ribosome is matured to the small ribosomal subunit in the cytoplasm by cleavage.

## Genes
* CORT_0A12790: Ckb1 regulatory subunit of protein kinase CK2 (casein kinase II), beta subunit [K03115]
* CORT_0B02060: Ckb2 regulatory subunit of protein kinase CK2 (casein kinase II), beta prime subunit [K03115]
* CORT_0A09260: Cka2 catalytic subunit (alpha-subunit) of protein kinase CK2 [K03097; EC 2.7.11.1]
* CORT_0D00210: Cka1 alpha subunit (catalytic subunit) of protein kinase CK2 [K03097; EC 2.7.11.1]
* CORT_0A05460: Utp22 U3 snoRNP protein [K14544]
* CORT_0A11630: Rrp7 protein [K14545]
* CORT_0D00630: Utp5 U3 snoRNA-associated protein [K14546]
* CORT_0D07440: Utp8 protein [K14547]
* CORT_0C04410: Utp4 U3 snoRNA-associated protein [K14548]
* CORT_0C02440: Utp15 small subunit (SSU) processome component [K14549]
* CORT_0G00470: hypothetical protein [K14550]
* CORT_0C01060: Utp9 small-subunit processome protein [K14551]
* CORT_0E01570: Nan1 U3 snoRNP protein [K14552]
* CORT_0H00840: Utp18 U3 snoRNA-associated protein [K14553]
* CORT_0A10270: Utp21 U3 snoRNP protein [K14554]
* CORT_0F01280: Utp13 U3 snoRNA-associated protein [K14555]
* CORT_0A04700: Dip2 small ribonucleoprotein complex [K14556]
* CORT_0A09850: hypothetical protein [K14557]
* CORT_0A04020: Pwp2 90S pre-ribosomal component [K14558]
* CORT_0A13040: Mpp10 SSU processome and 90S preribosome component [K14559]
* CORT_0A03720: Imp3 protein [K14560]
* CORT_0D03220: Imp4 SSU processome component [K14561]
* CORT_0E04190: Nop1 nucleolar protein [K14563; EC 2.1.1.-]
* CORT_0D00890: Sik1 U3 snoRNP protein [K14564]
* CORT_0F04460: Nop5 protein [K14565]
* CORT_0C03040: U3 snoRNP protein [K12845]
* CORT_0A11910: Cbf5 protein [K11131; EC 5.4.99.-]
* CORT_0D05350: Nhp2 H/ACA snoRNP protein [K11129]
* CORT_0D03800: Gar1 H/ACA snoRNP pseudouridylase complex protein [K11128]
* CORT_0G01920: Nop10 small nucleolar ribonucleoprotein [K11130]
* CORT_0E05110: hypothetical protein [K14566]
* CORT_0G01530: U3-containing small subunit processome complex protein [K14567]
* CORT_0E04560: Dicer RNAse [K03685; EC 3.1.26.3]
* CORT_0A07260: Nep1 protein [K14568; EC 2.1.1.260]
* CORT_0B03530: Bms1 GTPase [K14569]
* CORT_0D02150: hypothetical protein [K14521; EC 2.3.1.-]
* CORT_0C05760: Rcl1 U3-containing 90S preribosome processome complex subunit [K11108]
* CORT_0A02470: Pop1 protein [K01164; EC 3.1.26.5]
* CORT_0D00180: Pop3 RNase MRP and nuclear RNase P component [K14522; EC 3.1.26.5]
* CORT_0F02210: Pop4 protein [K03538; EC 3.1.26.5]
* CORT_0B04710: Pop5 protein [K03537; EC 3.1.26.5]
* CORT_0E02660: Pop7 protein [K14526; EC 3.1.26.5]
* CORT_0B08460: Rpp1 protein [K03539; EC 3.1.26.5]
* CORT_0E05420: Snm1 protein [K14531]
* CORT_0D02800: hypothetical protein [K14532]
* CORT_0A01830: Rex3 protein [K14570; EC 3.1.-.-]
* CORT_0A07500: hypothetical protein [K14570; EC 3.1.-.-]
* CORT_0G03410: Rex2 3'-5' RNA exonuclease [K13288; EC 3.1.-.-]
* CORT_0D02990: Kem1 5'-->3' exoribonuclease [K12618; EC 3.1.13.-]
* CORT_0E00150: Rat1 5'-->3' exoribonuclease [K12619; EC 3.1.13.-]
* CORT_0C02380: Nog1 GTPase [K06943]
* CORT_0H02760: Nog2 nucleolar GTPase [K14537]
* CORT_0E01940: GTPase [K14538]
* CORT_0B03010: Rix7 protein [K14571]
* CORT_0E00130: Mdn1 midasin [K14572]
* CORT_0B06390: Nop4 nucleolar protein [K14573]
* CORT_0C02220: Hbr3 protein [K11883]
* CORT_0F02430: hypothetical protein [K14758; EC 2.7.11.1]
* CORT_0B05890: Gsp1 RAN G-protein [K07936]
* CORT_0A03750: Crm1 protein [K14290]
* CORT_0D04890: Nmd3 nonsense-mediated mRNA decay protein [K07562]
* CORT_0D02340: Mex67 nuclear export protein [K14284]
* CORT_0C07220: Mtr2 nuclear export protein [K14543]
* CORT_0D04390: hypothetical protein [K03264]
* CORT_0E00810: Sdo1 protein [K14574]
* CORT_0A07340: Ria1 translation elongation factor [K14536; EC 3.6.5.-]
* CORT_0F02340: Lsg1 protein [K14539; EC 3.6.1.-]
* CORT_0D05890: Afg2 protein [K14575]
* CORT_0B10810: Hbr1 protein [K18532; EC 2.7.4.3]
* CORT_0A03320: serine/threonine-protein kinase [K07178; EC 2.7.11.1]
* CORT_0D05780: Rio2 serine kinase [K07179; EC 2.7.11.1]
* 25S_rRNA: 25S ribosomal RNA [K01979]
